Polyketide sugar unit biosynthesis - Marinomonas profundi
KEGG pathway mprf00523
Organism: Marinomonas profundi (Prokaryotes > Bacteria > other Gammaproteobacteria > Marinomonas)
The steps and any description are KEGG's general ones. This genome's genes are matched to them by orthology.
Class: Metabolism > Metabolism of terpenoids and polyketides

[dTDP-L-Rha biosynthesis, Glc-1P => dTDP-L-Rha (module M00793, partly present)]
(1) D-Glucose 1-phosphate => dTDP-glucose. dTTP + D-Glucose 1-phosphate <=> Diphosphate + dTDP-glucose (R02328, EC 2.7.7.24). Catalysed by glucose-1-phosphate thymidylyltransferase: rfbA (J8N69_05440).
(2) dTDP-glucose => dTDP-4-oxo-6-deoxy-D-glucose. dTDP-glucose <=> dTDP-4-oxo-6-deoxy-D-glucose + H2O (R06513, EC 4.2.1.46). Catalysed by dTDP-glucose 4,6-dehydratase: rfbB (J8N69_05445).
(3) dTDP-4-oxo-6-deoxy-D-glucose => dTDP-4-dehydro-beta-L-rhamnose. Reaction R06514. No gene is listed for this step.
(4) dTDP-4-dehydro-beta-L-rhamnose => dTDP-L-rhamnose. dTDP-L-rhamnose + NADP+ <=> dTDP-4-dehydro-beta-L-rhamnose + NADPH + H+ (R02777, EC 1.1.1.133). Catalysed by dTDP-4-dehydrorhamnose reductase: J8N69_03915.
